# DEFB4A
Organism: Pan troglodytes
Protein name: Defensin beta 4A

Receptors in cell-cell communication lists:
- CCR2: listed by ConnectomeDB2025; inferred from the human pair; PMID 20483750
- CCR6: listed by ConnectomeDB2025; inferred from the human pair; PMID 11714836, 10521347, 20483750
- TLR4: listed by ConnectomeDB2025; inferred from the human pair; PMID 12411706